A KEGG organism pathway
Organism: Cyanobium gracile (Prokaryotes > Bacteria > Cyanobacteriota > Cyanobium)
Derived from the reference map by orthology, which does not show that the pathway is active here.

Genes
Cyagr_1426: endonuclease III [K10773; EC 3.2.2.-, 4.2.99.18]
Cyagr_2231: mutator mutT protein [K03575; EC 3.2.2.31]
Cyagr_1893: 3-methyladenine DNA glycosylase [K03652; EC 3.2.2.21]
Cyagr_2977: formamidopyrimidine-DNA glycosylase Fpg [K10563; EC 3.2.2.23, 4.2.99.18]
Cyagr_0686: uracil-DNA glycosylase, family 4 [K21929; EC 3.2.2.27]
Cyagr_3300: exodeoxyribonuclease III [K01142; EC 3.1.11.2]
Cyagr_1119: DNA polymerase I [K02335; EC 2.7.7.7]
Cyagr_0715: single-stranded-DNA-specific exonuclease RecJ [K07462; EC 3.1.-.-]
Cyagr_2694: DNA ligase, NAD-dependent [K01972; EC 6.5.1.2]

The pathway described above: Base excision repair - Cyanobium gracile
KEGG pathway cgc03410
Class: Genetic Information Processing > Replication and repair
